One subsystem of 41447 (GEMsforTrophicLevels), a genome-scale metabolic model of Seriola dumerili: 35 reactions and 41 genes.

1. HMR_2437
   linoleate + O2 → 9(S)-HPODE  (cytosol)

2. HMR_2438, EC 1.14.99.1
   9(S)-HPODE + H+ + NADPH ⇌ 9-hydroxyoctadecadienoate + H2O + NADP+  (cytosol)
   Genes: ptgs2b or ptgs1 or LOC111239897

3. HMR_2439, EC 1.13.11.45
   linoleate + O2 → 11-HpODE  (cytosol)
   Evidence: PMID 11686005

4. Linoleate 13S-Lipoxygenase, EC 1.13.11.12, 1.13.11.33
   linoleate + O2 → 13(S)-HPODE  (cytosol)
   Genes: LOC111236730

5. HMR_2441, EC 1.11.1.9
   13(S)-HPODE + H+ + NADPH → 13(S)-HODE + H2O + NADP+  (cytosol)
   Genes: gpx4a or gpx2 or gpx3 or gpx1b or LOC111229087 or ENSSDUG00000019320 or ENSSDUG00000019750 or gpx7 or gpx8

6. HMR_2442
   13(S)-HPODE + H2O ⇌ 4-hydroperoxy-2-nonenal + nonanoic acid  (cytosol)
   Evidence: PMID 11408659, 11686005

7. HMR_2453
   4-hydroperoxy-2-nonenal ⇌ 4-oxo-2-nonenal + H2O  (cytosol)
   Evidence: PMID 11408659, 11686005

8. HMR_2451
   1-hydroperoxy-8-carboxyoctyl-3,4-epoxynon-(2E)-enyl-ether ⇌ 4-oxo-2-nonenal + azelaic acid + 3 H+  (cytosol)
   Evidence: PMID 11686005, 11408659

9. HMR_2452
   1-hydroperoxy-8-carboxyoctyl-3,4-epoxynon-(2E)-enyl-ether ⇌ 3,4-epoxynonanal + azelaic acid + H+  (cytosol)
   Evidence: PMID 11686005, 11408659

10. HMR_2454
   3,4-epoxynonanal ⇌ 4-hydroxy-2-nonenal  (cytosol)
   Evidence: PMID 11686005, 11408659

11. HMR_2443
   13(S)-HPODE + ferricytochrome C + H+ ⇌ 13-oxy-radical-octadecadienoate + ferrocytochrome C + H2O  (cytosol)

12. HMR_2444
   13-oxo-(9Z,11E)-tridecadienoate + pentyl radical ⇌ 13-oxy-radical-octadecadienoate  (cytosol)
   Evidence: PMID 11742529

13. HMR_2445
   12,13-epoxylinoleic acid-radical ⇌ 13-oxy-radical-octadecadienoate  (cytosol)
   Evidence: PMID 11742529

14. HMR_2447
   12,13-epoxy-9-alkoxy-(10E)-octadecenoate + ferricytochrome C + H2O ⇌ 12,13-epoxy-9-hydroperoxy-(10E)-octadecenoate + ferrocytochrome C + H+  (cytosol)

15. HMR_2446
   12,13-epoxy-9-hydroperoxy-(10E)-octadecenoate + monodehydroascorbate ⇌ 12,13-epoxylinoleic acid-radical + ascorbate + O2  (cytosol)
   Evidence: PMID 11742529

16. HMR_2455, EC 1.14.14.1
   H+ + linoleate + NADPH + O2 → 9(10)-EpOME + H2O + NADP+  (cytosol)
   Genes: cyp2u1 or cyp19a1a or cyp4f3 or cyp1a or LOC111235713 or ENSSDUG00000015882 or LOC111216641 or LOC111216640 or LOC111227399 or cyp1b1 or cyp19a1b

17. HMR_2459, EC 3.3.2.9, 3.3.2.10
   9(10)-EpOME + H2O ⇌ 9,10-hydroxyoctadec-12(Z)-enoate  (cytosol)
   Genes: ephx5 or ephx2
   Evidence: PMID 10933884

18. HMR_2461, EC 2.4.1.17
   9,10-hydroxyoctadec-12(Z)-enoate + UDP-glucuronate ⇌ 9-hydroxy-10-O-D-glucuronoside-(12Z)-octadecenoate + H+ + UDP  (cytosol)
   Genes: LOC111228806 or LOC111228807 or LOC111234956 or LOC111219179 or LOC111219188 or ENSSDUG00000005340 or LOC111219581 or LOC111240200 or ugt1a1 or ENSSDUG00000013624 or LOC111217132 or LOC111217152 or ugt5g1 or LOC111229591 or LOC111236529
   Evidence: PMID 10933884

19. HMR_2463, EC 2.4.1.17
   10-hydroxy-octadec-(12Z)-enoate-9-beta-D-glucuronide + H+ + UDP ⇌ 9,10-hydroxyoctadec-12(Z)-enoate + UDP-glucuronate  (cytosol)
   Genes: LOC111228806 or LOC111228807 or LOC111234956 or LOC111219179 or LOC111219188 or ENSSDUG00000005340 or LOC111219581 or LOC111240200 or ugt1a1 or ENSSDUG00000013624 or LOC111217132 or LOC111217152 or ugt5g1 or LOC111229591 or LOC111236529
   Evidence: PMID 10933884

20. HMR_2467, EC 2.4.1.17
   12,13-hydroxyoctadec-9(z)-enoate + UDP-glucuronate ⇌ 12-hydroxy-13-O-D-glucuronoside-octadec-(9Z)-enoate + H+ + UDP  (cytosol)
   Genes: LOC111228806 or LOC111228807 or LOC111234956 or LOC111219179 or LOC111219188 or ENSSDUG00000005340 or LOC111219581 or LOC111240200 or ugt1a1 or ENSSDUG00000013624 or LOC111217132 or LOC111217152 or ugt5g1 or LOC111229591 or LOC111236529
   Evidence: PMID 10933884

21. HMR_2469, EC 2.4.1.17
   12,13-hydroxyoctadec-9(z)-enoate + UDP-glucuronate ⇌ 12-O-D-glucuronoside-13-hydroxyoctadec-(9Z)-enoate + H+ + UDP  (cytosol)
   Genes: LOC111228806 or LOC111228807 or LOC111234956 or LOC111219179 or LOC111219188 or ENSSDUG00000005340 or LOC111219581 or LOC111240200 or ugt1a1 or ENSSDUG00000013624 or LOC111217132 or LOC111217152 or ugt5g1 or LOC111229591 or LOC111236529
   Evidence: PMID 10933884

22. HMR_2456, EC 1.14.14.1
   H+ + linoleate + NADPH + O2 → 9(10)-EpOME + H2O + NADP+  (endoplasmic reticulum)
   Genes: cyp2u1 or cyp19a1a or cyp4f3 or cyp1a or LOC111235713 or ENSSDUG00000015882 or LOC111216641 or LOC111216640 or LOC111227399 or cyp1b1 or cyp19a1b

23. HMR_2460, EC 3.3.2.9, 3.3.2.10
   9(10)-EpOME + H2O ⇌ 9,10-hydroxyoctadec-12(Z)-enoate  (endoplasmic reticulum)
   Genes: ephx5 or ephx2
   Evidence: PMID 10933884

24. HMR_2462, EC 2.4.1.17
   9,10-hydroxyoctadec-12(Z)-enoate + UDP-glucuronate → 9-hydroxy-10-O-D-glucuronoside-(12Z)-octadecenoate + H+ + UDP  (endoplasmic reticulum)
   Genes: LOC111228806 or LOC111228807 or LOC111234956 or LOC111219179 or LOC111219188 or ENSSDUG00000005340 or LOC111219581 or LOC111240200 or ugt1a1 or ENSSDUG00000013624 or LOC111217132 or LOC111217152 or ugt5g1 or LOC111229591 or LOC111236529
   Evidence: PMID 10933884

25. HMR_2464, EC 2.4.1.17
   9,10-hydroxyoctadec-12(Z)-enoate + UDP-glucuronate → 10-hydroxy-octadec-(12Z)-enoate-9-beta-D-glucuronide + H+ + UDP  (endoplasmic reticulum)
   Genes: LOC111228806 or LOC111228807 or LOC111234956 or LOC111219179 or LOC111219188 or ENSSDUG00000005340 or LOC111219581 or LOC111240200 or ugt1a1 or ENSSDUG00000013624 or LOC111217132 or LOC111217152 or ugt5g1 or LOC111229591 or LOC111236529
   Evidence: PMID 10933884

26. Unspecific Monooxygenase, EC 1.14.14.1
   H+ + linoleate + NADPH + O2 → 12(13)-EpOME + H2O + NADP+  (cytosol)
   Genes: cyp2u1 or cyp19a1a or cyp4f3 or cyp1a or LOC111235713 or ENSSDUG00000015882 or LOC111216641 or LOC111216640 or LOC111227399 or cyp1b1 or cyp19a1b

27. HMR_2465, EC 3.3.2.9, 3.3.2.10
   12(13)-EpOME + H2O ⇌ 12,13-hydroxyoctadec-9(z)-enoate  (cytosol)
   Genes: ephx5 or ephx2
   Evidence: PMID 10933884

28. HMR_2458, EC 1.14.14.1
   H+ + linoleate + NADPH + O2 → 12(13)-EpOME + H2O + NADP+  (endoplasmic reticulum)
   Genes: cyp2u1 or cyp19a1a or cyp4f3 or cyp1a or LOC111235713 or ENSSDUG00000015882 or LOC111216641 or LOC111216640 or LOC111227399 or cyp1b1 or cyp19a1b

29. HMR_2466, EC 3.3.2.9, 3.3.2.10
   12(13)-EpOME + H2O ⇌ 12,13-hydroxyoctadec-9(z)-enoate  (endoplasmic reticulum)
   Genes: ephx5 or ephx2
   Evidence: PMID 10933884

30. HMR_2468, EC 2.4.1.17
   12,13-hydroxyoctadec-9(z)-enoate + UDP-glucuronate → 12-hydroxy-13-O-D-glucuronoside-octadec-(9Z)-enoate + H+ + UDP  (endoplasmic reticulum)
   Genes: LOC111228806 or LOC111228807 or LOC111234956 or LOC111219179 or LOC111219188 or ENSSDUG00000005340 or LOC111219581 or LOC111240200 or ugt1a1 or ENSSDUG00000013624 or LOC111217132 or LOC111217152 or ugt5g1 or LOC111229591 or LOC111236529
   Evidence: PMID 10933884

31. HMR_2470, EC 2.4.1.17
   12,13-hydroxyoctadec-9(z)-enoate + UDP-glucuronate → 12-O-D-glucuronoside-13-hydroxyoctadec-(9Z)-enoate + H+ + UDP  (endoplasmic reticulum)
   Genes: LOC111228806 or LOC111228807 or LOC111234956 or LOC111219179 or LOC111219188 or ENSSDUG00000005340 or LOC111219581 or LOC111240200 or ugt1a1 or ENSSDUG00000013624 or LOC111217132 or LOC111217152 or ugt5g1 or LOC111229591 or LOC111236529
   Evidence: PMID 10933884

32. HMR_2448
   12,13-epoxy-9-alkoxy-(10E)-octadecenoate + H+ ⇌ octanoate radical + trans-4,5-epoxy-(2E)-decenal  (cytosol)
   Evidence: PMID 11742529

33. HMR_2449
   12,13-epoxy-9-alkoxy-(10E)-octadecenoate + H2O → 9,10-12,13-diepoxy-octadecanoate + hydroxide  (cytosol)
   Evidence: PMID 11686005, 11408659

34. HMR_2450
   9,10-12,13-diepoxy-octadecanoate + O2 → 1-hydroperoxy-8-carboxyoctyl-3,4-epoxynon-(2E)-enyl-ether  (cytosol)
   Evidence: PMID 11686005, 11408659

35. RE3410C, EC 4.2.1.17
   9,10-12,13-diepoxy-octadecanoate → 12,13-epoxy-9-alkoxy-(10E)-octadecenoate + H+  (cytosol)
   Evidence: PMID 11408659, 11686005

Genes: ptgs2b, ptgs1, LOC111239897, LOC111236730, gpx4a, gpx2, gpx3, gpx1b, LOC111229087, ENSSDUG00000019320, ENSSDUG00000019750, gpx7, gpx8, cyp2u1, cyp19a1a, cyp4f3, cyp1a, LOC111235713, ENSSDUG00000015882, LOC111216641, LOC111216640, LOC111227399, cyp1b1, cyp19a1b, ephx5, ephx2, LOC111228806, LOC111228807, LOC111234956, LOC111219179, LOC111219188, ENSSDUG00000005340, LOC111219581, LOC111240200, ugt1a1, ENSSDUG00000013624, LOC111217132, LOC111217152, ugt5g1, LOC111229591, LOC111236529

Subsystem: Linoleate metabolism